# Enzyme classification > EC_6 ligases

Organism: Olea europaea
Source: MapMan bin assignment (PLAZA 5.0)

Enzyme classification > EC_6 ligases > EC_6.1 ligase forming carbon-oxygen bond (5):
Oeu023509.1, Oeu025242.1, Oeu027898.1, Oeu063204.2, Oeu064520.1

Enzyme classification > EC_6 ligases > EC_6.2 ligase forming carbon-sulfur bond (7):
- Oeu007233.1
- Oeu009957.1
- Oeu015371.1
- Oeu034336.1
- Oeu038045.1
- Oeu054021.2
- Oeu054375.2

Enzyme classification > EC_6 ligases > EC_6.3 ligase forming carbon-nitrogen bond (2):
- Oeu030300.1
- Oeu046515.2

Enzyme classification > EC_6 ligases > EC_6.4 ligase forming carbon-carbon bond (1):
- Oeu028423.2

Enzyme classification > EC_6 ligases > EC_6.6 ligase forming nitrogen-metal bond (1):
Oeu062333.1

Identifier: 50.6
Parent bin: Enzyme classification
Child terms with annotated genes: Enzyme classification > EC_6 ligases > EC_6.1 ligase forming carbon-oxygen bond (5); Enzyme classification > EC_6 ligases > EC_6.2 ligase forming carbon-sulfur bond (7); Enzyme classification > EC_6 ligases > EC_6.3 ligase forming carbon-nitrogen bond (2); Enzyme classification > EC_6 ligases > EC_6.4 ligase forming carbon-carbon bond (1); Enzyme classification > EC_6 ligases > EC_6.6 ligase forming nitrogen-metal bond (1)
